Organism: Teichococcus oryzae. Proteins placed by automatic annotation (unreviewed entries).

Sub-pathway: (S)-dihydroorotate from bicarbonate
Step 1 of 3: carbamoyl-phosphate synthase (glutamine-hydrolyzing) (EC 6.3.5.5); glutaminase (EC 3.5.1.2). Genes: carA (F0Q34_03120, A0A5B2TKL6)
  hydrogencarbonate + L-glutamine + 2 ATP + H2O = carbamoyl phosphate + L-glutamate + 2 ADP + phosphate + 2 H(+) [RHEA:18633]
  L-glutamine + H2O = L-glutamate + NH4(+) [RHEA:15889]
Step 1 of 3: carbamoyl-phosphate synthase (glutamine-hydrolyzing) (EC 6.3.5.5); carbamoyl-phosphate synthase (ammonia) (EC 6.3.4.16). Genes: carB (F0Q34_03110, A0A5B2TJP1)
  hydrogencarbonate + L-glutamine + 2 ATP + H2O = carbamoyl phosphate + L-glutamate + 2 ADP + phosphate + 2 H(+) [RHEA:18633]
  hydrogencarbonate + NH4(+) + 2 ATP = carbamoyl phosphate + 2 ADP + phosphate + 2 H(+) [RHEA:18029]
Step 2 of 3: aspartate carbamoyltransferase (EC 2.1.3.2). Genes: pyrB (F0Q34_05710, A0A5B2TMN1)
  carbamoyl phosphate + L-aspartate = N-carbamoyl-L-aspartate + phosphate + H(+) [RHEA:20013]

Sub-pathway: orotate from (S)-dihydroorotate (quinone route)
Step 1 of 1: dihydroorotate dehydrogenase (quinone) (EC 1.3.5.2). Genes: F0Q34_01165 (A0A5B2TJQ9)
  (S)-dihydroorotate + a quinone = orotate + a quinol [RHEA:30187]

Sub-pathway: UMP from orotate
Step 1 of 2: orotate phosphoribosyltransferase (EC 2.4.2.10). Genes: pyrE (F0Q34_17705, A0A5B2TCQ3), pyrE (F0Q34_10080, A0A5B2TI05)
  orotidine 5'-phosphate + diphosphate = orotate + 5-phospho-alpha-D-ribose 1-diphosphate [RHEA:10380]
Step 2 of 2: orotidine-5'-phosphate decarboxylase (EC 4.1.1.23). Genes: pyrF (F0Q34_07195, A0A5B2TIB4)
  orotidine 5'-phosphate + H(+) = UMP + CO2 [RHEA:11596]

Pathway: UMP biosynthesis via de novo pathway (pyrimidine metabolism) in Teichococcus oryzae.
